Peptidoglycan biosynthesis in Thorsellia anophelis DSM 18579

Class: Cell wall biogenesis. Proteins placed by automatic annotation (unreviewed entries).

Member: D-alanine--D-alanine ligase (EC 6.3.2.4). Genes: ddl (SAMN02583745_00513, A0A1H9ZDL7)
  2 D-alanine + ATP = D-alanyl-D-alanine + ADP + phosphate + H(+) [RHEA:11224]
Member: UDP-N-acetylmuramate dehydrogenase (EC 1.3.1.98). Genes: murB (SAMN02583745_02616, A0A1I0F2W7)
  UDP-N-acetyl-alpha-D-muramate + NADP(+) = UDP-N-acetyl-3-O-(1-carboxyvinyl)-alpha-D-glucosamine + NADPH + H(+) [RHEA:12248]
Member: glutamate racemase (EC 5.1.1.3). Genes: murI (SAMN02583745_02242, A0A1I0E3U2)
  L-glutamate = D-glutamate [RHEA:12813]
Member: UDP-N-acetylmuramoyl-L-alanine--D-glutamate ligase (EC 6.3.2.9). Genes: murD (SAMN02583745_00517, A0A1H9ZBR2)
  UDP-N-acetyl-alpha-D-muramoyl-L-alanine + D-glutamate + ATP = UDP-N-acetyl-alpha-D-muramoyl-L-alanyl-D-glutamate + ADP + phosphate + H(+) [RHEA:16429]
Member: UDP-N-acetylglucosamine 1-carboxyvinyltransferase (EC 2.5.1.7). Genes: murA (SAMN02583745_00837, A0A1I0A8Q3)
  phosphoenolpyruvate + UDP-N-acetyl-alpha-D-glucosamine = UDP-N-acetyl-3-O-(1-carboxyvinyl)-alpha-D-glucosamine + phosphate [RHEA:18681]
Member: UDP-N-acetylmuramate--L-alanine ligase (EC 6.3.2.8). Genes: murC (SAMN02583745_00514, A0A1H9ZD25)
  UDP-N-acetyl-alpha-D-muramate + L-alanine + ATP = UDP-N-acetyl-alpha-D-muramoyl-L-alanine + ADP + phosphate + H(+) [RHEA:23372]
Member: UDP-N-acetylmuramoyl-L-alanyl-D-glutamate--2,6-diaminopimelate ligase (EC 6.3.2.13). Genes: murE (SAMN02583745_00520, A0A1H9ZC49)
  UDP-N-acetyl-alpha-D-muramoyl-L-alanyl-D-glutamate + meso-2,6-diaminopimelate + ATP = UDP-N-acetyl-alpha-D-muramoyl-L-alanyl-gamma-D-glutamyl-meso-2,6-diaminopimelate + ADP + phosphate + H(+) [RHEA:23676]
Member: peptidoglycan glycosyltransferase (EC 2.4.99.28). Genes: SAMN02583745_00365 (A0A1H9YUQ3), SAMN02583745_00445 (A0A1H9Z6M9), ftsW (SAMN02583745_00516, A0A1H9ZD78), SAMN02583745_01917 (A0A1I0DD83), mrdB (SAMN02583745_02137, A0A1I0DUZ7)
  [GlcNAc-(1->4)-Mur2Ac(oyl-L-Ala-gamma-D-Glu-L-Lys-D-Ala-D-Ala)](n)-di-trans,octa-cis-undecaprenyl diphosphate + beta-D-GlcNAc-(1->4)-Mur2Ac(oyl-L-Ala-gamma-D-Glu-L-Lys-D-Ala-D-Ala)-di-trans,octa-cis-undecaprenyl diphosphate = [GlcNAc-(1->4)-Mur2Ac(oyl-L-Ala-gamma-D-Glu-L-Lys-D-Ala-D-Ala)](n+1)-di-trans,octa-cis-undecaprenyl diphosphate + di-trans,octa-cis-undecaprenyl diphosphate + H(+) [RHEA:23708]
Member: UDP-N-acetylmuramoyl-tripeptide--D-alanyl-D-alanine ligase (EC 6.3.2.10). Genes: murF (SAMN02583745_00519, A0A1H9ZC36)
  D-alanyl-D-alanine + UDP-N-acetyl-alpha-D-muramoyl-L-alanyl-gamma-D-glutamyl-meso-2,6-diaminopimelate + ATP = UDP-N-acetyl-alpha-D-muramoyl-L-alanyl-gamma-D-glutamyl-meso-2,6-diaminopimeloyl-D-alanyl-D-alanine + ADP + phosphate + H(+) [RHEA:28374]
Member: phospho-N-acetylmuramoyl-pentapeptide-transferase (EC 2.7.8.13). Genes: mraY (SAMN02583745_00518, A0A1H9ZBT5)
  UDP-N-acetyl-alpha-D-muramoyl-L-alanyl-gamma-D-glutamyl-meso-2,6-diaminopimeloyl-D-alanyl-D-alanine + di-trans,octa-cis-undecaprenyl phosphate = di-trans,octa-cis-undecaprenyl diphospho-N-acetyl-alpha-D-muramoyl-L-alanyl-D-glutamyl-meso-2,6-diaminopimeloyl-D-alanyl-D-alanine + UMP [RHEA:28386]
Member: undecaprenyldiphospho-muramoylpentapeptide beta-N-acetylglucosaminyltransferase (EC 2.4.1.227). Genes: murG (SAMN02583745_00515, A0A1H9ZBK3)
  di-trans,octa-cis-undecaprenyl diphospho-N-acetyl-alpha-D-muramoyl-L-alanyl-D-glutamyl-meso-2,6-diaminopimeloyl-D-alanyl-D-alanine + UDP-N-acetyl-alpha-D-glucosamine = di-trans,octa-cis-undecaprenyl diphospho-[N-acetyl-alpha-D-glucosaminyl-(1->4)]-N-acetyl-alpha-D-muramoyl-L-alanyl-D-glutamyl-meso-2,6-diaminopimeloyl-D-alanyl-D-alanine + UDP + H(+) [RHEA:31227]
Other members. Genes: SAMN02583745_00500 (A0A1H9ZBC1), ftsI (SAMN02583745_00521, A0A1H9ZCU4), SAMN02583745_00986 (A0A1I0AP27), SAMN02583745_01408 (A0A1I0BYE6), mrdA (SAMN02583745_02138, A0A1I0DV16), SAMN02583745_02154 (A0A1I0DWR6), murJ (SAMN02583745_02363, A0A1I0EG01)
